DTDP-L-rhamnose biosynthesis in Propionibacterium australiense

Class: Carbohydrate biosynthesis. Proteins placed by automatic annotation (unreviewed entries).

Other members. Genes: PROPAUS_1315 (A0A383S814), PROPAUS_1752 (A0A383S8U4)
